Organism: Arabidopsis halleri
Source: PlantRegMap
Method: promoter scan with the factor's binding motif, no further support

Genes with the motif in their promoter (164):
Araha.11756s0005, Araha.28943s0011, Araha.35300s0003, Araha.6161s0009, Araha.37601s0007, Araha.2722s0010, Araha.5131s0007, Araha.9097s0001, Araha.2734s0004, Araha.22761s0001, Araha.13516s0016, Araha.4425s0025, Araha.51494s0004, Araha.16221s0004, Araha.8233s0001, Araha.15647s0002, Araha.4619s0002, Araha.2161s0002, Araha.19012s0002, Araha.1561s0003, Araha.5485s0012, Araha.10371s0003, Araha.17613s0003, Araha.4425s0026, Araha.5540s0003,
Araha.3644s0006, Araha.0238s0003, Araha.5645s0003, Araha.32691s0001, Araha.33597s0001, Araha.3367s0002, Araha.28595s0001, Araha.3539s0023, Araha.23752s0003, Araha.3644s0007, Araha.16049s0003, Araha.0783s0016, Araha.1421s0003, Araha.20758s0002, Araha.2389s0020, Araha.11664s0003, Araha.30820s0001, Araha.11630s0017, Araha.11756s0355, Araha.19218s0009, Araha.45552s0001, Araha.26225s0001, Araha.3425s0001, Araha.9027s0003, Araha.2597s0010,
Araha.26234s0002, Araha.0764s0001, Araha.4897s0001, Araha.10007s0009, Araha.5101s0002, Araha.18545s0007, Araha.2014s0001, Araha.0238s0004, Araha.2177s0010, Araha.16400s0001, Araha.7283s0012, Araha.26377s0002, Araha.0138s0011, Araha.6810s0002, Araha.4486s0002, Araha.3539s0022, Araha.3365s0026, Araha.7802s0013, Araha.58633s0001, Araha.1713s0002, Araha.30709s0003, Araha.4486s0008, Araha.20031s0002, Araha.2214s0006, Araha.0439s0001,
Araha.4706s0040, Araha.23451s0002, Araha.45194s0003, Araha.15811s0003, Araha.9247s0001, Araha.12255s0010, Araha.10203s0009, Araha.0602s0001, Araha.24635s0011, Araha.11664s0007, Araha.3362s0056, Araha.12732s0017, Araha.1918s0012, Araha.9274s0002, Araha.1975s0002, Araha.2821s0007, Araha.4848s0003, Araha.6022s0002, Araha.35031s0003, Araha.1252s0005, Araha.11104s0004, Araha.12073s0006, Araha.20765s0003, Araha.5154s0004, Araha.12073s0008,
Araha.1713s0001, Araha.16573s0001, Araha.20926s0003, Araha.4820s0017, Araha.44080s0002, Araha.10953s0001, Araha.63232s0001, Araha.6538s0010, Araha.21185s0002, Araha.6161s0005, Araha.2875s0001, Araha.70250s0001, Araha.1918s0013, Araha.20758s0001, Araha.11756s0359, Araha.6022s0013, Araha.0503s0002, Araha.15996s0001, Araha.12072s0003, Araha.29410s0002, Araha.14402s0005, Araha.10590s0006, Araha.15535s0001, Araha.56039s0002, Araha.13924s0005,
Araha.12073s0007, Araha.18631s0005, Araha.10371s0004, Araha.6699s0016, Araha.17727s0001, Araha.2084s0011, Araha.22789s0001, Araha.11756s0006, Araha.8175s0020, Araha.37983s0004, Araha.8818s0002, Araha.37254s0001, Araha.27033s0002, Araha.5942s0002, Araha.8409s0010, Araha.5280s0001, Araha.2717s0007, Araha.12076s0002, Araha.16265s0006, Araha.20926s0002, Araha.2167s0004, Araha.0650s0011, Araha.38299s0002, Araha.19926s0006, Araha.16112s0002,
Araha.31673s0018, Araha.7176s0003, Araha.1249s0001, Araha.56154s0001, Araha.5843s0008, Araha.21478s0004, Araha.2193s0003, Araha.6174s0032, Araha.11355s0007, Araha.3685s0005, Araha.6729s0006, Araha.9992s0005, Araha.8074s0002, Araha.26186s0001

Regulon: Araha.4581s0001 targets
